Organism: Beta vulgaris

Inferred computationally, by protein orthology, from the curated rice pathway; names of forms and residue numbers follow that pathway's proteins.

Steps (the source gives no order; links and order are inferred where one step's product is used by another):

1. Expression of OsNAC2
Outputs: Homologues of OsNAC2
Location: nucleoplasm
Activated by: ABA | sodium chloride
Where:
  Homologues of OsNAC2 = any of LOC104894023, BVRB_2g046950
  ABA = (+)-abscisate
Followed by: step 3

2. Transcription of OsNAC1/OMTN1 in response to salinity
Outputs: Homologues of OsNAC2
Location: nucleoplasm
Followed by: step 3

3. Expression of OsSAPK1
Outputs: SAPK1 (LOC104896021)
Location: nucleoplasm
Inhibitors (-): Homologues of OsNAC2

4. Expression of OsDREB2A
Outputs: DREB2A (LOC104905955)
Location: nucleoplasm

5. Expression of MPK5
Outputs: MPK5 (LOC104903120)
Location: nucleoplasm

6. Expression of MPK8
Outputs: MPK8 (LOC104907508)
Location: nucleoplasm

7. Expression of MPK15
Outputs: MPK15 (LOC104907978)
Location: nucleoplasm

8. Expression of OsERF101 (OsRAP2.6)
Outputs: Homologues of OsERF101
Location: nucleoplasm
Where:
  Homologues of OsERF101 = any of LOC104884113, LOC104897454

9. Expression of OsAB15
Outputs: ABI5 (LOC104898371)
Location: nucleoplasm

10. Expression of OsWRKY13
Outputs: LOC104903395
Location: nucleoplasm

11. Expression of ACA7
Outputs: ACA7 (LOC104887443)
Location: plasma membrane

12. Transcription of OsNAC10 in response to salinity
Outputs: LOC104897876
Location: nucleoplasm

13. Transcription of ONAC131 in response to salinity
Outputs: LOC104897876
Location: nucleoplasm
Activated by: LOC104895700

Genes (14): BVRB_2g046950, LOC104884113, LOC104887443, LOC104894023, LOC104895700, LOC104896021, LOC104897454, LOC104897876, LOC104898371, LOC104903120, LOC104903395, LOC104905955, LOC104907508, LOC104907978

Pathway: TF network involved in salinity response
Plant Reactome R-BVU-9766881

Part of: Response to salinity